Organism: Setaria viridis
Source: MapMan bin assignment (PLAZA 5.0)

Genes assigned to this bin (3):
- LOC140223568 (ubiquitin-like protein 5)
- LOC140222945 (ubiquitin-like protein 5)
- LOC140223286 (ubiquitin-like protein 5)

MapMan bin: Protein homeostasis > ubiquitin-proteasome system > ubiquitin-fold protein conjugation > HUB conjugation > ubiquitin-fold protein (HUB)
Identifier: 19.2.2.4.1
Parent bin: Protein homeostasis > ubiquitin-proteasome system > ubiquitin-fold protein conjugation > HUB conjugation
